D-tagatose 6-phosphate degradation in Domibacillus iocasae

Class: Carbohydrate metabolism. Proteins placed by automatic annotation (unreviewed entries).

Sub-pathway: D-glyceraldehyde 3-phosphate and glycerone phosphate from D-tagatose 6-phosphate
Step 1 of 2: tagatose-6-phosphate kinase (EC 2.7.1.144). Genes: BA724_08180 (A0A1E7DME0)
  D-tagatofuranose 6-phosphate + ATP = D-tagatofuranose 1,6-bisphosphate + ADP + H(+) [RHEA:12420]
